AGORA2 Ruminococcaceae bacterium D16: Drug metabolism
Organism: Ruminococcaceae bacterium D16
3 reactions and 3 genes.

- O2 [extracellular space] + R788 (Fostamatinib) [extracellular space] => CO2 [extracellular space] + H+ [cytosol] + phosphate [cytosol] + R406 [extracellular space]. Glycerone Phosphate Phosphohydrolase (Fostamatinib), encoded by 552398.3.1925.peg.
- Gemcitabine + H2O + H+ => 2,2-Difluorodeoxyuridine + Ammonium in the cytosol. Cytidine Deaminase (Gemcitabine), encoded by 552398.3.20.peg.
- 5-Fluorocytosine + H2O + H+ => 5-Fluorouracil + Ammonium in the cytosol. Cytosine Deaminase (5-Fluorocytosine), encoded by 552398.3.494.peg.